# Vesicle trafficking > post-Golgi trafficking > vesicle tethering > GARP/EARP complexes > component VPS53/HIT1

Organism: Chlamydomonas reinhardtii
Source: MapMan bin assignment (PLAZA 5.0)

Genes assigned to this bin (1):
- CHLRE_06g259600v5 (uncharacterized protein)

Identifier: 22.3.4.8.3
Parent bin: Vesicle trafficking > post-Golgi trafficking > vesicle tethering > GARP/EARP complexes
